Organism: Paenibacillus spiritus. Proteins placed by automatic annotation (unreviewed entries).

Sub-pathway: phenylpyruvate from prephenate
Step 1 of 1: prephenate dehydratase (EC 4.2.1.51). Genes: pheA (F4V43_14930, A0A5J5G1M0)
  prephenate + H(+) = 3-phenylpyruvate + CO2 + H2O [RHEA:21648]

Pathway: L-phenylalanine biosynthesis (amino-acid biosynthesis) in Paenibacillus spiritus.
